Pathway: Methane metabolism - Haloterrigena salifodinae
KEGG pathway hsal00680
Organism: Haloterrigena salifodinae (Prokaryotes > Archaea > Methanobacteriota > Haloterrigena)
The steps and any description are KEGG's general ones. This genome's genes are matched to them by orthology.
Class: Metabolism > Energy metabolism

Methane is metabolized principally by methanotrophs and methanogens in the global carbon cycle. Methanotrophs consume methane as the only source of carbon, while methanogens produce methane as a metabolic byproduct. Methylotrophs, which are microorganisms that can obtain energy for growth by oxidizing one-carbon compounds, such as methanol and methane, are situated between methanotrophs and methanogens. Methanogens can obtain energy for growth by converting a limited number of substrates to methane under anaerobic conditions. Three types of methanogenic pathways are known: CO2 to methane, methanol to methane, and acetate to methane. Methanogens use 2-mercaptoethanesulfonate (CoM; coenzyme M) as the terminal methyl carrier in methanogenesis and have four enzymes for CoM biosynthesis. Coenzyme B-Coenzyme M heterodisulfide reductase (Hdr), requiring for the final reaction steps of methanogenic pathway, is divided into two types: cytoplasmic HdrABC in most methanogens and membrane-bound HdrED in Methanosarcina species. In methanotrophs and methyltrophs methane is oxidized to form formaldehyde, which is at the diverging point for further oxidation to CO2 for energy source and assimilation for biosynthesis. There are three pathways that convert formaldehyde to C2 or C3 compounds: serine pathway, ribulose monophosphate pathway, and xylulose monophosphate pathway. The first two pathways are found in prokaryotes and the third is found in yeast. As a special case of methylotrophs, various amines can be used as carbon sources in trimethylamine metabolism.

F420 biosynthesis, archaea (module M00378, complete in this genome)
(1) 5-Amino-6-(1-D-ribitylamino)uracil => 5-Amino-5-(4-hydroxybenzyl)-6-(D-ribitylimino)-5,6-dihydrouracil. 5-Amino-6-(1-D-ribitylamino)uracil + L-Tyrosine + S-Adenosyl-L-methionine <=> 5-Amino-5-(4-hydroxybenzyl)-6-(D-ribitylimino)-5,6-dihydrouracil + Iminoglycine + L-Methionine + 5'-Deoxyadenosine (R12161, EC 2.5.1.147). Catalysed by 5-amino-6-(D-ribitylamino)uracil---L-tyrosine 4-hydroxyphenyl transferase: cofH (JMJ58_05895).
(2) 5-Amino-5-(4-hydroxybenzyl)-6-(D-ribitylimino)-5,6-dihydrouracil => 7,8-Didemethyl-8-hydroxy-5-deazariboflavin. 5-Amino-5-(4-hydroxybenzyl)-6-(D-ribitylimino)-5,6-dihydrouracil + S-Adenosyl-L-methionine <=> 7,8-Didemethyl-8-hydroxy-5-deazariboflavin + Ammonia + L-Methionine + 5'-Deoxyadenosine (R12162, EC 4.3.1.32). Catalysed by 7,8-didemethyl-8-hydroxy-5-deazariboflavin synthase: cofG (JMJ58_05905).
(3) New starting compound: (2S)-2-Phospholactate => (2S)-Lactyl-2-diphospho-5'-guanosine. (2S)-2-Phospholactate + GTP <=> (2S)-Lactyl-2-diphospho-5'-guanosine + Diphosphate (R09397, EC 2.7.7.68). Catalysed by 2-phospho-L-lactate/phosphoenolpyruvate guanylyltransferase: cofC (JMJ58_05915).
(4) (2S)-Lactyl-2-diphospho-5'-guanosine + 7,8-Didemethyl-8-hydroxy-5-deazariboflavin => Coenzyme F420-0. 7,8-Didemethyl-8-hydroxy-5-deazariboflavin + (2S)-Lactyl-2-diphospho-5'-guanosine <=> Coenzyme F420-0 + GMP (R09398, EC 2.7.8.28). Catalysed by LPPG:FO 2-phospho-L-lactate transferase: JMJ58_19920.
(5) Coenzyme F420-0 => Coenzyme F420-1. Coenzyme F420-0 + GTP + L-Glutamate <=> Coenzyme F420-1 + GDP + Orthophosphate (R09399, EC 6.3.2.31). Catalysed by coenzyme F420-0:L-glutamate ligase / coenzyme F420-1:gamma-L-glutamate ligase: JMJ58_10500.
(6) Coenzyme F420-1 => Coenzyme F420. Coenzyme F420-1 + GTP + L-Glutamate <=> Coenzyme F420 + GDP + Orthophosphate (R09400, EC 6.3.2.34). Catalysed by coenzyme F420-0:L-glutamate ligase / coenzyme F420-1:gamma-L-glutamate ligase: JMJ58_10500.

Formaldehyde assimilation, serine pathway (module M00346, partly present)
(1) Glycine => L-Serine. 5,10-Methylenetetrahydrofolate + Glycine + H2O <=> Tetrahydrofolate + L-Serine (R00945, EC 2.1.2.1). Catalysed by glycine hydroxymethyltransferase: JMJ58_00065, JMJ58_23840, JMJ58_24005.
(2) L-Serine => Hydroxypyruvate. L-Serine + Glyoxylate <=> Hydroxypyruvate + Glycine (R00588, EC 2.6.1.45). Catalysed by alanine-glyoxylate transaminase / serine-glyoxylate transaminase / serine-pyruvate transaminase: JMJ58_20140.
(3) Hydroxypyruvate => D-Glycerate. Reaction R01388. No gene is listed for this step.
(4) D-Glycerate => 2-Phospho-D-glycerate. D-Glycerate + ATP <=> 2-Phospho-D-glycerate + ADP (R08572, EC 2.7.1.165). Catalysed by glycerate 2-kinase: JMJ58_16745.
(5) 2-Phospho-D-glycerate <=> Phosphoenolpyruvate. 2-Phospho-D-glycerate <=> Phosphoenolpyruvate + H2O (R00658, EC 4.2.1.11). Catalysed by enolase 1/2/3: eno (JMJ58_16105).
(6) Phosphoenolpyruvate => Oxaloacetate. Orthophosphate + Oxaloacetate <=> H2O + Phosphoenolpyruvate + CO2 (R00345, EC 4.1.1.31). Catalysed by phosphoenolpyruvate carboxylase: ppc (JMJ58_16370), ppc (JMJ58_23110).
(7) Oxaloacetate => (S)-Malate. (S)-Malate + NAD+ <=> Oxaloacetate + NADH + H+ (R00342, EC 1.1.1.37). Catalysed by malate dehydrogenase: JMJ58_09640.
(8) (S)-Malate => L-Malyl-CoA. Reaction R01256. No gene is listed for this step.
(9) L-Malyl-CoA => Glyoxylate. Reaction R00473. No gene is listed for this step.
(10) Glyoxylate => Glycine. Reaction R00588 (JMJ58_20140), as in step 2 of module M00346.

Serine biosynthesis, glycerate-3P => serine (module M00020, partly present)
(1) 3-Phospho-D-glycerate => 3-Phosphonooxypyruvate. 3-Phospho-D-glycerate + NAD+ <=> 3-Phosphonooxypyruvate + NADH + H+ (R01513, EC 1.1.1.95). Catalysed by D-3-phosphoglycerate dehydrogenase / 2-oxoglutarate reductase: JMJ58_08965.
(2) 3-Phosphonooxypyruvate => O-Phospho-L-serine. Reaction R04173. No gene is listed for this step.
(3) O-Phospho-L-serine => L-Serine. O-Phospho-L-serine + H2O <=> L-Serine + Orthophosphate (R00582, EC 3.1.3.3). Catalysed by phosphoserine phosphatase: serB (JMJ58_09005).

Further reactions
- 5-Formyl-5,6,7,8-tetrahydromethanopterin <=> 5,10-Methenyltetrahydromethanopterin. 5,10-Methenyltetrahydromethanopterin + H2O <=> 5-Formyl-5,6,7,8-tetrahydromethanopterin + H+ (R03464, EC 3.5.4.27). Catalysed by methenyltetrahydromethanopterin cyclohydrolase: JMJ58_17890.
- 5,10-Methylenetetrahydromethanopterin => 5-Methyl-5,6,7,8-tetrahydromethanopterin. 5,10-Methylenetetrahydromethanopterin + Reduced coenzyme F420 <=> 5-Methyl-5,6,7,8-tetrahydromethanopterin + Coenzyme F420 (R04464, EC 1.5.98.2). Catalysed by 5,10-methylenetetrahydromethanopterin reductase: JMJ58_10490.
- Coenzyme M 7-mercaptoheptanoylthreonine-phosphate heterodisulfide => Coenzyme B + Coenzyme M. Coenzyme B + Coenzyme M + 2 Reduced ferredoxin + 2 CO2 + 2 H+ <=> Coenzyme M 7-mercaptoheptanoylthreonine-phosphate heterodisulfide + 2 Oxidized ferredoxin + 2 Formate (R11944, EC 1.8.98.6). Catalysed by formate dehydrogenase (coenzyme F420) alpha subunit: fdhF (JMJ58_05665).
- Acetate <=> Acetyl-CoA. ATP + Acetate + CoA <=> AMP + Diphosphate + Acetyl-CoA (R00235, EC 6.2.1.1). Catalysed by acetyl-CoA synthetase: JMJ58_02115, acs (JMJ58_03245), acs (JMJ58_04055), acs (JMJ58_04065), JMJ58_09295, JMJ58_19635.
- L-Tyrosine => Tyramine. L-Tyrosine <=> Tyramine + CO2 (R00736, EC 4.1.1.25). Catalysed by tyrosine decarboxylase / aspartate 1-decarboxylase: mfnA (JMJ58_04880).
- (2R)-O-Phospho-3-sulfolactate => (2R)-3-Sulfolactate. (2R)-O-Phospho-3-sulfolactate + H2O <=> (2R)-3-Sulfolactate + Orthophosphate (R05789, EC 3.1.3.71). Catalysed by 2-phosphosulfolactate phosphatase: JMJ58_08155.
- (2R)-3-Sulfolactate => 3-Sulfopyruvate. (2R)-3-Sulfolactate + NAD+ <=> 3-Sulfopyruvate + NADH + H+ (R07136, EC 1.1.1.37). Catalysed by malate dehydrogenase: JMJ58_09640.
- Glycerone phosphate <=> D-Fructose 1,6-bisphosphate. D-Fructose 1,6-bisphosphate <=> Glycerone phosphate + D-Glyceraldehyde 3-phosphate (R01068, EC 4.1.2.13). Catalysed by fructose-bisphosphate aldolase, class I: JMJ58_02840; fructose-bisphosphate aldolase / 2-amino-3,7-dideoxy-D-threo-hept-6-ulosonate synthase: JMJ58_04710.
- D-Fructose 1,6-bisphosphate => D-Fructose 6-phosphate. D-Fructose 1,6-bisphosphate + H2O <=> D-Fructose 6-phosphate + Orthophosphate (R00762, EC 3.1.3.11). Catalysed by fructose-1,6-bisphosphatase I: JMJ58_02845.
- L-Serine => 5,10-Methylenetetrahydromethanopterin. L-Serine + 5,6,7,8-Tetrahydromethanopterin <=> 5,10-Methylenetetrahydromethanopterin + Glycine + H2O (R09099, EC 2.1.2.1). Catalysed by glycine hydroxymethyltransferase: JMJ58_00065, JMJ58_23840, JMJ58_24005.
- 2-Phospho-D-glycerate <=> 3-Phospho-D-glycerate (R01518, EC 5.4.2.12). Catalysed by 2,3-bisphosphoglycerate-independent phosphoglycerate mutase: JMJ58_05995.
- Phosphoenolpyruvate => Enolpyruvoyl-2-diphospho-5'-guanosine. Phosphoenolpyruvate + GTP <=> Enolpyruvoyl-2-diphospho-5'-guanosine + Diphosphate (R12646, EC 2.7.7.105). Catalysed by 2-phospho-L-lactate/phosphoenolpyruvate guanylyltransferase: cofC.
- Enolpyruvoyl-2-diphospho-5'-guanosine + 7,8-Didemethyl-8-hydroxy-5-deazariboflavin => Dehydro coenzyme F420-0. Enolpyruvoyl-2-diphospho-5'-guanosine + 7,8-Didemethyl-8-hydroxy-5-deazariboflavin <=> GMP + Dehydro coenzyme F420-0 (R12648, EC 2.7.8.28). Catalysed by LPPG:FO 2-phospho-L-lactate transferase: JMJ58_19920.
- Formate => CO2. Formate + NAD+ <=> H+ + CO2 + NADH (R00519, EC 1.17.1.9). Catalysed by formate dehydrogenase major subunit: fdhF (JMJ58_03570), fdhF (JMJ58_04525), JMJ58_17115, fdhF (JMJ58_23800), fdhF (JMJ58_23855); formate dehydrogenase iron-sulfur subunit: JMJ58_17120.
- Formate => CO2. Formate + Coenzyme F420 <=> CO2 + Reduced coenzyme F420 (R10797, EC 1.17.98.3). Catalysed by formate dehydrogenase (coenzyme F420) alpha subunit: fdhF.
- Acetyl-CoA => Pyruvate. 2 Reduced ferredoxin + Acetyl-CoA + CO2 + 2 H+ <=> 2 Oxidized ferredoxin + Pyruvate + CoA (R01196, EC 1.2.7.1). Catalysed by pyruvate ferredoxin oxidoreductase alpha subunit: JMJ58_01470; pyruvate ferredoxin oxidoreductase beta subunit: JMJ58_01465.
- Pyruvate => Phosphoenolpyruvate. ATP + Pyruvate + H2O <=> AMP + Phosphoenolpyruvate + Orthophosphate (R00199, EC 2.7.9.2). Catalysed by pyruvate, water dikinase: ppsA (JMJ58_04900), ppsA (JMJ58_22980).
- Coenzyme F420 => Reduced coenzyme F420. Coenzyme F420 + Hydrogen <=> Reduced coenzyme F420 (R03025, EC 1.12.98.1). Catalysed by coenzyme F420 hydrogenase subunit beta: JMJ58_08005.
- Formaldehyde => Formate. Formaldehyde + NAD+ + H2O <=> Formate + NADH + H+ (R00604, EC 1.2.1.46). Catalysed by glutathione-independent formaldehyde dehydrogenase: JMJ58_05700, JMJ58_23940.

Modules complete in this genome
- F420 biosynthesis, archaea (M00378)
